Organism: Oryza sativa Kitaake
Source: MapMan bin assignment (PLAZA 5.0)

Hydroxy-tetrahydrodihydrodipicolinate synthase (2):
OsKitaake04g056100 OsKitaake04g233000

Hydroxy-tetrahydrodihydrodipicolinate reductase (2):
OsKitaake02g151300, OsKitaake03g108700

LL-diaminopimelate aminotransferase (1):
OsKitaake03g146300

Diaminopimelate epimerase (1):
OsKitaake12g180900

Diaminopimelate decarboxylase (1):
OsKitaake02g152800

MapMan bin: Amino acid metabolism > biosynthesis > aspartate family > aspartate-derived amino acids > lysine
Identifier: 4.1.2.2.3
Parent bin: Amino acid metabolism > biosynthesis > aspartate family > aspartate-derived amino acids
Child terms with annotated genes: Amino acid metabolism > biosynthesis > aspartate family > aspartate-derived amino acids > lysine > hydroxy-tetrahydrodihydrodipicolinate synthase (2); Amino acid metabolism > biosynthesis > aspartate family > aspartate-derived amino acids > lysine > hydroxy-tetrahydrodihydrodipicolinate reductase (2); Amino acid metabolism > biosynthesis > aspartate family > aspartate-derived amino acids > lysine > LL-diaminopimelate aminotransferase (1); Amino acid metabolism > biosynthesis > aspartate family > aspartate-derived amino acids > lysine > diaminopimelate epimerase (1); Amino acid metabolism > biosynthesis > aspartate family > aspartate-derived amino acids > lysine > diaminopimelate decarboxylase (1)
